ubiquinol-9 biosynthesis (prokaryotic) in Heterosigma akashiwo
Subsystem of 16bestgem Heterosigma akashiwo, a genome-scale metabolic model of Heterosigma akashiwo. It holds 3 reactions and 11 genes.

1. 2-octaprenyl-3-methyl-5-hydroxy-6-methoxy-1,4-benzoquinone methyltransferase (2.1.1.64-RXN)
   S-adenosyl-L-methionine + 3-demethylubiquinol-9 → H+ + ubiquinol-9 + S-adenosyl-L-homocysteine  (cytosol)
   Genes: (H_akashiwo_Contig750_6_1) or (H_akashiwo_Contig2428_3_1) or (H_akashiwo_Contig902_3_1)

2. solanesyl-diphosphate:4-hydroxybenzoate nonaprenyltransferase (2.5.1.39-RXN)
   all-trans-nonaprenyl diphosphate + 4-Hydroxybenzoate → 4-hydroxy-3-nonaprenylbenzoate + diphosphate  (cytosol)
   Genes: H_akashiwo_Contig4_185_1

3. RXN-9242
   S-adenosyl-L-methionine + 2-methoxy-6-all trans-nonaprenyl-1,4-benzoquinol → H+ + 6-methoxy-3-methyl-2-all-trans-nonaprenyl-1,4-benzoquinol + S-adenosyl-L-homocysteine  (cytosol)
   Genes: (H_akashiwo_Contig1024_6_1 and H_akashiwo_Contig511_1_1) or (H_akashiwo_Contig1133_1_1) or (H_akashiwo_Contig752_3_1) or (H_akashiwo_Contig1259_1_1) or (H_akashiwo_Contig312_14_1) or (H_akashiwo_Contig314_13_1)

Genes: H_akashiwo_Contig750_6_1, H_akashiwo_Contig2428_3_1, H_akashiwo_Contig902_3_1, H_akashiwo_Contig4_185_1, H_akashiwo_Contig1024_6_1, H_akashiwo_Contig511_1_1, H_akashiwo_Contig1133_1_1, H_akashiwo_Contig752_3_1, H_akashiwo_Contig1259_1_1, H_akashiwo_Contig312_14_1, H_akashiwo_Contig314_13_1